# Vesicle trafficking > post-Golgi trafficking > vesicle tethering > Golgin-mediated tethering > golgin (GC3/GC4)

Organism: Solanum tuberosum
Source: MapMan bin assignment (PLAZA 5.0)

Genes assigned to this bin (1):
- PGSC0003DMG400000197

Identifier: 22.3.4.10.5
Parent bin: Vesicle trafficking > post-Golgi trafficking > vesicle tethering > Golgin-mediated tethering
